A KEGG organism pathway
Organism: Psychromonas ingrahamii (Prokaryotes > Bacteria > other Gammaproteobacteria > Psychromonas)
Genes are placed on KEGG's reference pathway by orthology. The organism may not use every step.

Reactions
* Links L-Aspartate 4-semialdehyde and L-2,4-Diaminobutanoate. L-Glutamate + L-Aspartate 4-semialdehyde <=> 2-Oxoglutarate + L-2,4-Diaminobutanoate (R06977, EC 2.6.1.76). Catalysed by diaminobutyrate-2-oxoglutarate transaminase: Ping_2287.
* Links L-2,4-Diaminobutanoate and 1,3-Diaminopropane. L-2,4-Diaminobutanoate <=> 1,3-Diaminopropane + CO2 (R07650, EC 4.1.1.86). Catalysed by L-2,4-diaminobutyrate decarboxylase: Ping_2288.

The pathway described above: Biosynthesis of various siderophores - Psychromonas ingrahamii
KEGG pathway pin00975
Class: Metabolism > Biosynthesis of other secondary metabolites
